A KEGG organism pathway
Organism: Bubalus kerabau (carabao) (Eukaryotes > Animals > Mammals > Artiodactyla)
The steps and any description are KEGG's general ones. This genome's genes are matched to them by orthology.
Only part of this genome's gene assignments is listed here.

Reaction sequence 1:
1) L-Methionine => S-Adenosyl-L-methionine. Orthophosphate + Diphosphate + S-Adenosyl-L-methionine <=> ATP + L-Methionine + H2O (R00177, EC 2.5.1.6). Catalysed by S-adenosylmethionine synthetase: MAT2A (129623188), MAT2B (129637801), MAT1A (129641847), 129645784.
2) S-Adenosyl-L-methionine => S-Adenosyl-L-homocysteine. S-Adenosyl-L-methionine + DNA cytosine <=> S-Adenosyl-L-homocysteine + 5-Methylcytosine in DNA (R04858, EC 2.1.1.37). Catalysed by DNA (cytosine-5)-methyltransferase 1: DNMT1 (129625653); DNA (cytosine-5)-methyltransferase 3: DNMT3A (129623386).
3) S-Adenosyl-L-homocysteine => L-Homocysteine. S-Adenosyl-L-homocysteine + H2O <=> Adenosine + L-Homocysteine (R00192, EC 3.13.2.1). Catalysed by adenosylhomocysteinase: AHCY (129625864), AHCYL1 (129654991), AHCYL2 (129659486).
4) L-Serine + L-Homocysteine => L-Cystathionine. L-Serine + L-Homocysteine <=> L-Cystathionine + H2O (R01290, EC 4.2.1.22). Catalysed by cystathionine beta-synthase: CBS (129644235).

Further reactions:
S-Methyl-5-thio-D-ribose 1-phosphate <=> S-Methyl-5-thio-D-ribulose 1-phosphate (R04420, EC 5.3.1.23). Catalysed by methylthioribose-1-phosphate isomerase: MRI1 (129624995).
S-Methyl-5-thio-D-ribulose 1-phosphate => 2,3-Diketo-5-methylthiopentyl-1-phosphate. S-Methyl-5-thio-D-ribulose 1-phosphate <=> 2,3-Diketo-5-methylthiopentyl-1-phosphate + H2O (R07392, EC 4.2.1.109). Catalysed by methylthioribulose-1-phosphate dehydratase: APIP (129629312).
2,3-Diketo-5-methylthiopentyl-1-phosphate => 1,2-Dihydroxy-5-(methylthio)pent-1-en-3-one. 2,3-Diketo-5-methylthiopentyl-1-phosphate + H2O <=> 1,2-Dihydroxy-5-(methylthio)pent-1-en-3-one + Orthophosphate (R07395, EC 3.1.3.77). Catalysed by enolase-phosphatase E1: ENOPH1 (129658048).
1,2-Dihydroxy-5-(methylthio)pent-1-en-3-one => 4-Methylthio-2-oxobutanoic acid. 1,2-Dihydroxy-5-(methylthio)pent-1-en-3-one + Oxygen <=> 4-Methylthio-2-oxobutanoic acid + Formate (R07364, EC 1.13.11.54). Catalysed by 1,2-dihydroxy-3-keto-5-methylthiopentene dioxygenase: ADI1 (129650741).
4-Methylthio-2-oxobutanoic acid => L-Methionine. 4-Methylthio-2-oxobutanoic acid + L-Glutamate <=> L-Methionine + 2-Oxoglutarate (R07396, EC 2.6.1.5). Catalysed by tyrosine aminotransferase: TAT (129632579).
L-Cystathionine => L-Homocysteine. L-Cystathionine + H2O <=> L-Homocysteine + Ammonia + Pyruvate (R01286, EC 4.4.1.13). Catalysed by kynurenine---oxoglutarate transaminase / cysteine-S-conjugate beta-lyase / glutamine---phenylpyruvate transaminase: KYAT1 (129623618), KYAT3 (129655168).
L-Homocysteine => L-Methionine. 5-Methyltetrahydrofolate + L-Homocysteine <=> Tetrahydrofolate + L-Methionine (R00946, EC 2.1.1.13). Catalysed by 5-methyltetrahydrofolate--homocysteine methyltransferase: MTR (129658064).
4-Methylthio-2-oxobutanoic acid => L-Methionine. L-Methionine + H2O + Oxygen <=> 4-Methylthio-2-oxobutanoic acid + Ammonia + Hydrogen peroxide (R00648, EC 1.4.3.2). Catalysed by L-amino-acid oxidase: IL4I1 (129631937).
S-Adenosyl-L-methionine => S-Adenosyl-L-homocysteine. S-Adenosyl-L-methionine + Glycine <=> S-Adenosyl-L-homocysteine + Sarcosine (R00367, EC 2.1.1.20). Catalysed by glycine N-methyltransferase: GNMT (129645884).
S-Adenosylmethioninamine => 5'-Methylthioadenosine. S-Adenosylmethioninamine + Spermidine <=> 5'-Methylthioadenosine + Spermine (R02869, EC 2.5.1.22). Catalysed by spermine synthase: SMS (129640331).
1,2-Dihydroxy-5-(methylthio)pent-1-en-3-one => 3-(Methylthio)propanoate. 1,2-Dihydroxy-5-(methylthio)pent-1-en-3-one + Oxygen <=> 3-(Methylthio)propanoate + Formate + CO (R07363, EC 1.13.11.53). Catalysed by 1,2-dihydroxy-3-keto-5-methylthiopentene dioxygenase: ADI1.
L-Homocysteine => L-Methionine. Betaine + L-Homocysteine <=> N,N-Dimethylglycine + L-Methionine (R02821, EC 2.1.1.5). Catalysed by betaine-homocysteine S-methyltransferase: 129620874.
L-Homocysteine => L-Methionine. S-Methyl-L-methionine + L-Homocysteine <=> 2 L-Methionine (R11063, EC 2.1.1.10). Catalysed by homocysteine S-methyltransferase: BHMT2 (129620733).
2-Oxobutanoate <=> (S)-2-Aminobutanoate. (S)-2-Aminobutanoate + 2-Oxoglutarate <=> 2-Oxobutanoate + L-Glutamate (R10991, EC 2.6.1.42). Catalysed by branched-chain amino acid aminotransferase: BCAT2 (129631475), BCAT1 (129646199).
(S)-2-Aminobutanoate => gamma-L-Glutamyl-L-2-aminobutyrate. ATP + L-Glutamate + (S)-2-Aminobutanoate <=> ADP + Orthophosphate + gamma-L-Glutamyl-L-2-aminobutyrate (R10993, EC 6.3.2.2). Catalysed by glutamate---cysteine ligase catalytic subunit: GCLC (129646074); glutamate---cysteine ligase regulatory subunit: GCLM (129655106).
gamma-L-Glutamyl-L-2-aminobutyrate => Ophthalmate. ATP + gamma-L-Glutamyl-L-2-aminobutyrate + Glycine <=> ADP + Orthophosphate + Ophthalmate (R10994, EC 6.3.2.3). Catalysed by glutathione synthase: GSS (129625874).
2-Oxobutanoate <=> (S)-2-Aminobutanoate. L-Alanine + 2-Oxobutanoate <=> Pyruvate + (S)-2-Aminobutanoate (R10992, EC 2.6.1.44). Catalysed by alanine-glyoxylate transaminase / (R)-3-amino-2-methylpropionate-pyruvate transaminase: AGXT2 (129633078).
L-Cysteine <=> Pyruvate. L-Cysteine + H2O <=> Hydrogen sulfide + Pyruvate + Ammonia (R00782, EC 4.4.1.13). Catalysed by kynurenine---oxoglutarate transaminase / cysteine-S-conjugate beta-lyase / glutamine---phenylpyruvate transaminase: KYAT1, KYAT3.
L-Cysteine => 3-Sulfino-L-alanine. L-Cysteine + Oxygen <=> 3-Sulfino-L-alanine (R00893, EC 1.13.11.20). Catalysed by cysteine dioxygenase: CDO1 (129620817).
3-Sulfino-L-alanine => 3-Sulfinylpyruvate. 3-Sulfino-L-alanine + 2-Oxoglutarate <=> 3-Sulfinylpyruvate + L-Glutamate (R02619, EC 2.6.1.1). Catalysed by aspartate aminotransferase, cytoplasmic: GOT1 (129637086), GOT1L1 (129644603); aspartate aminotransferase, mitochondrial: GOT2 (129630956).
Mercaptopyruvate => 3-Mercaptolactate. 3-Mercaptolactate + NAD+ <=> Mercaptopyruvate + NADH + H+ (R03104, EC 1.1.1.27). Catalysed by L-lactate dehydrogenase: LDHAL6B (129620199), LDHB (129646018), 129646289, LDHA (129652569), 129652570.
Mercaptopyruvate => Pyruvate. Mercaptopyruvate + Thioredoxin <=> Hydrogen sulfide + Pyruvate + Thioredoxin disulfide (R03105, EC 2.8.1.2). Catalysed by thiosulfate/3-mercaptopyruvate sulfurtransferase: TST (129647017), MPST (129647024).
L-Cysteine <=> Mercaptopyruvate. L-Cysteine + 2-Oxoglutarate <=> Mercaptopyruvate + Glutamate (R00896, EC 2.6.1.1). Catalysed by aspartate aminotransferase, cytoplasmic: GOT1, GOT1L1; aspartate aminotransferase, mitochondrial: GOT2.
L-Cysteate <=> 3-Sulfopyruvate. L-Cysteate + 2-Oxoglutarate <=> 3-Sulfopyruvate + L-Glutamate (R02433, EC 2.6.1.1). Catalysed by aspartate aminotransferase, cytoplasmic: GOT1, GOT1L1; aspartate aminotransferase, mitochondrial: GOT2.
L-Cystine => Thiocysteine. L-Cystine + H2O <=> Pyruvate + Ammonia + Thiocysteine (R02408, EC 4.4.1.13). Catalysed by kynurenine---oxoglutarate transaminase / cysteine-S-conjugate beta-lyase / glutamine---phenylpyruvate transaminase: KYAT1, KYAT3.
L-Serine => Dehydroalanine. L-Serine <=> Dehydroalanine + H2O (R00590, EC 4.3.1.17). Catalysed by L-serine/L-threonine ammonia-lyase: SDSL (129629478), SDS (129629479).
O-Phospho-L-serine <=> 3-Phosphonooxypyruvate. O-Phospho-L-serine + 2-Oxoglutarate <=> 3-Phosphonooxypyruvate + L-Glutamate (R04173, EC 2.6.1.52). Catalysed by phosphoserine aminotransferase: PSAT1 (129650175).
3-Phosphonooxypyruvate <=> 3-Phospho-D-glycerate. 3-Phospho-D-glycerate + NAD+ <=> 3-Phosphonooxypyruvate + NADH + H+ (R01513, EC 1.1.1.95). Catalysed by D-3-phosphoglycerate dehydrogenase / 2-oxoglutarate reductase: PHGDH (129654852).
(2R)-3-Sulfolactate <=> 3-Sulfopyruvate. (2R)-3-Sulfolactate + NAD+ <=> 3-Sulfopyruvate + NADH + H+ (R07136, EC 1.1.1.37). Catalysed by malate dehydrogenase: MDH1 (129623226); malate dehydrogenase: MDH2 (129637305).

Name of this pathway: Cysteine and methionine metabolism - Bubalus kerabau (carabao)
KEGG pathway bke00270
Class: Metabolism > Amino acid metabolism

Cysteine and methionine are sulfur-containing amino acids. Cysteine is synthesized from serine through different pathways in different organism groups. In bacteria and plants, cysteine is converted from serine (via acetylserine) by transfer of hydrogen sulfide. In animals, methionine-derived homocysteine is used as sulfur source and its condensation product with serine (cystathionine) is converted to cysteine. Cysteine is metabolized to pyruvate in multiple routes. Methionine is an essential amino acid, which animals cannot synthesize. In bacteria and plants, methionine is synthesized from aspartate. S-Adenosylmethionine (SAM), synthesized from methionine and ATP, is a methyl group donor in many important transfer reactions including DNA methylation for regulation of gene expression. SAM may also be used to regenerate methionine in the methionine salvage pathway.

Modules complete in this genome:
Methionine degradation (M00035)
